Organism: Ephemerocybe angulata. Proteins placed by automatic annotation (unreviewed entries).

Sub-pathway: L-histidine from 5-phospho-alpha-D-ribose 1-diphosphate
Step 1 of 9: ATP phosphoribosyltransferase (EC 2.4.2.17). Genes: D9611_007518 (A0A8H5CF97), DFP72DRAFT_895566 (A0A8H6I1Z4)
  1-(5-phospho-beta-D-ribosyl)-ATP + diphosphate = 5-phospho-alpha-D-ribose 1-diphosphate + ATP [RHEA:18473]
Step 3 of 9: phosphoribosyl-AMP cyclohydrolase (EC 3.5.4.19); phosphoribosyl-ATP diphosphatase (EC 3.6.1.31); histidinol dehydrogenase (EC 1.1.1.23). Genes: D9611_002452 (A0A8H5FE84), DFP72DRAFT_878452 (A0A8H6IDD5)
  1-(5-phospho-beta-D-ribosyl)-5'-AMP + H2O = 1-(5-phospho-beta-D-ribosyl)-5-[(5-phospho-beta-D-ribosylamino)methylideneamino]imidazole-4-carboxamide [RHEA:20049]
  1-(5-phospho-beta-D-ribosyl)-ATP + H2O = 1-(5-phospho-beta-D-ribosyl)-5'-AMP + diphosphate + H(+) [RHEA:22828]
  L-histidinol + 2 NAD(+) + H2O = L-histidine + 2 NADH + 3 H(+) [RHEA:20641]
Step 4 of 9: 1-(5-phosphoribosyl)-5-[(5-phosphoribosylamino)methylideneamino]imidazole-4-carboxamide isomerase (EC 5.3.1.16). Genes: DFP72DRAFT_802920 (A0A8H6MFF5)
  1-(5-phospho-beta-D-ribosyl)-5-[(5-phospho-beta-D-ribosylamino)methylideneamino]imidazole-4-carboxamide = 5-[(5-phospho-1-deoxy-D-ribulos-1-ylimino)methylamino]-1-(5-phospho-beta-D-ribosyl)imidazole-4-carboxamide [RHEA:15469]
Step 5 of 9: imidazole glycerol-phosphate synthase (EC 4.3.2.10); glutaminase (EC 3.5.1.2). Genes: D9611_003150 (A0A8H5C831), DFP72DRAFT_797476 (A0A8H6MHB7)
  5-[(5-phospho-1-deoxy-D-ribulos-1-ylimino)methylamino]-1-(5-phospho-beta-D-ribosyl)imidazole-4-carboxamide + L-glutamine = D-erythro-1-(imidazol-4-yl)glycerol 3-phosphate + 5-amino-1-(5-phospho-beta-D-ribosyl)imidazole-4-carboxamide + L-glutamate + H(+) [RHEA:24793]
  L-glutamine + H2O = L-glutamate + NH4(+) [RHEA:15889]
Step 6 of 9: imidazoleglycerol-phosphate dehydratase (EC 4.2.1.19). Genes: D9611_004557 (A0A8H5BKF7), DFP72DRAFT_869940 (A0A8H6IG74)
  D-erythro-1-(imidazol-4-yl)glycerol 3-phosphate = 3-(imidazol-4-yl)-2-oxopropyl phosphate + H2O [RHEA:11040]
Step 8 of 9: histidinol-phosphatase (EC 3.1.3.15). Genes: DFP72DRAFT_878807 (A0A8H6IC36)
  L-histidinol phosphate + H2O = L-histidinol + phosphate [RHEA:14465]

Pathway: L-histidine biosynthesis (amino-acid biosynthesis) in Ephemerocybe angulata.
